# Carbon fixation pathways in prokaryotes - Salinimonas iocasae
KEGG pathway salk00720
Organism: Salinimonas iocasae (Prokaryotes > Bacteria > other Gammaproteobacteria > Salinimonas)
Projected from a reference pathway through KEGG orthologs, so not all of it need apply to this organism.
Class: Metabolism > Energy metabolism

Reductive citrate cycle (Arnon-Buchanan cycle) (module M00173, partly present):
1) Acetyl-CoA => Pyruvate. Reaction R01196 or R10866. No gene is listed for this step.
2) Pyruvate => Phosphoenolpyruvate. ATP + Pyruvate + H2O <=> AMP + Phosphoenolpyruvate + Orthophosphate (R00199, EC 2.7.9.2). Catalysed by pyruvate, water dikinase: ppsA (FBQ74_07380).
3) Phosphoenolpyruvate => Oxaloacetate. Orthophosphate + Oxaloacetate <=> H2O + Phosphoenolpyruvate + CO2 (R00345, EC 4.1.1.31). Catalysed by phosphoenolpyruvate carboxylase: FBQ74_02740.
4) Oxaloacetate => (S)-Malate. (S)-Malate + NAD+ <=> Oxaloacetate + NADH + H+ (R00342, EC 1.1.1.37). Catalysed by malate dehydrogenase: mdh (FBQ74_02730).
5) (S)-Malate <=> Fumarate. (S)-Malate <=> Fumarate + H2O (R01082, EC 4.2.1.2). Catalysed by fumarate hydratase, class I: FBQ74_08390; fumarate hydratase, class II: FBQ74_06840.
6) Fumarate <=> Succinate. Quinone + Succinate <=> Hydroquinone + Fumarate (R02164, EC 1.3.5.1). Catalysed by succinate dehydrogenase flavoprotein subunit: sdhA (FBQ74_08795); succinate dehydrogenase iron-sulfur subunit: FBQ74_08790; succinate dehydrogenase cytochrome b subunit: sdhC (FBQ74_08805); succinate dehydrogenase membrane anchor subunit: sdhD (FBQ74_08800).
7) Succinate => Succinyl-CoA. ATP + Succinate + CoA <=> ADP + Orthophosphate + Succinyl-CoA (R00405, EC 6.2.1.5). Catalysed by succinyl-CoA synthetase alpha subunit: sucD (FBQ74_08770); succinyl-CoA synthetase beta subunit: sucC (FBQ74_08775).
8) Succinyl-CoA => 2-Oxoglutarate. Reaction R01197. No gene is listed for this step.
9) 2-Oxoglutarate => Isocitrate. Isocitrate + NADP+ <=> 2-Oxoglutarate + CO2 + NADPH + H+ (R00267, EC 1.1.1.42). Catalysed by isocitrate dehydrogenase: FBQ74_07430.
10) Isocitrate => cis-Aconitate. Isocitrate <=> cis-Aconitate + H2O (R01900, EC 4.2.1.3). Catalysed by aconitate hydratase: acnA (FBQ74_01470); aconitate hydratase 2 / 2-methylisocitrate dehydratase: acnB (FBQ74_14145).
11) cis-Aconitate => Citrate. Citrate <=> cis-Aconitate + H2O (R01325, EC 4.2.1.3). Catalysed by aconitate hydratase: acnA; aconitate hydratase 2 / 2-methylisocitrate dehydratase: acnB.
12) Citrate => (3S)-Citryl-CoA. Reaction R01322. No gene is listed for this step.
13) (3S)-Citryl-CoA => Oxaloacetate + Acetyl-CoA. Reaction R00354. No gene is listed for this step.

Further reactions:
* Acetyl-CoA => Malonyl-CoA. ATP + Acetyl-CoA + HCO3- <=> ADP + Orthophosphate + Malonyl-CoA (R00742, EC 6.4.1.2). Catalysed by acetyl-CoA carboxylase, biotin carboxylase subunit: accC (FBQ74_16395); acetyl-CoA carboxylase carboxyl transferase subunit beta: FBQ74_06540; acetyl-CoA carboxylase biotin carboxyl carrier protein: FBQ74_16390.
* Acetoacetyl-CoA => Acetyl-CoA. 2 Acetyl-CoA <=> CoA + Acetoacetyl-CoA (R00238, EC 2.3.1.9). Catalysed by acetyl-CoA C-acetyltransferase: FBQ74_10040.
* 10-Formyltetrahydrofolate => 5,10-Methenyltetrahydrofolate. 5,10-Methenyltetrahydrofolate + H2O <=> 10-Formyltetrahydrofolate + H+ (R01655, EC 3.5.4.9). Catalysed by methylenetetrahydrofolate dehydrogenase (NADP+) / methenyltetrahydrofolate cyclohydrolase: folD (FBQ74_05590).
* 5,10-Methenyltetrahydrofolate => 5,10-Methylenetetrahydrofolate. 5,10-Methylenetetrahydrofolate + NADP+ <=> 5,10-Methenyltetrahydrofolate + NADPH (R01220, EC 1.5.1.5). Catalysed by methylenetetrahydrofolate dehydrogenase (NADP+) / methenyltetrahydrofolate cyclohydrolase: folD.
* 5,10-Methylenetetrahydrofolate => 5-Methyltetrahydrofolate. 5-Methyltetrahydrofolate + NAD+ <=> 5,10-Methylenetetrahydrofolate + NADH + H+ (R07168, EC 1.5.1.54). Catalysed by methylenetetrahydrofolate reductase (NADH): metF (FBQ74_02120).
* Acetate => Acetyl-CoA. ATP + Acetate + CoA <=> AMP + Diphosphate + Acetyl-CoA (R00235, EC 6.2.1.1). Catalysed by acetyl-CoA synthetase: acs (FBQ74_02595).
